CTP biosynthesis via salvage pathway in Vibrio hepatarius

Class: Pyrimidine metabolism. Proteins placed by automatic annotation (unreviewed entries).

Sub-pathway: CTP from cytidine
Step 1 of 3: uridine/cytidine kinase (EC 2.7.1.48). Genes: udk (AKJ31_06385, A0A0M0I3E6)
  uridine + ATP = UMP + ADP + H(+) [RHEA:16825]
  cytidine + ATP = CMP + ADP + H(+) [RHEA:24674]
